Inositol phosphate metabolism - Streptomyces bathyalis
KEGG pathway sbat00562
Organism: Streptomyces bathyalis (Prokaryotes > Bacteria > Actinomycetota > Streptomyces)
The steps and any description are KEGG's general ones. This genome's genes are matched to them by orthology.
Class: Metabolism > Carbohydrate metabolism

Reactions
1D-myo-Inositol 3-phosphate => myo-Inositol. 1D-myo-Inositol 3-phosphate + H2O <=> myo-Inositol + Orthophosphate (R01187, EC 3.1.3.25). Catalysed by myo-inositol-1(or 4)-monophosphatase: G4Z16_04905, G4Z16_06795.
1-Phosphatidyl-D-myo-inositol => Inositol 1-phosphate. 1-Phosphatidyl-D-myo-inositol + H2O <=> Inositol 1-phosphate + 1,2-Diacyl-sn-glycerol (R03332, EC 3.1.4.3, 4.6.1.13). Catalysed by phospholipase C: G4Z16_17130; 1-phosphatidylinositol phosphodiesterase: G4Z16_20640.
Inositol 1-phosphate => myo-Inositol. Inositol 1-phosphate + H2O <=> myo-Inositol + Orthophosphate (R01185, EC 3.1.3.25). Catalysed by myo-inositol-1(or 4)-monophosphatase: G4Z16_04905, G4Z16_06795.
myo-Inositol <=> 2,4,6/3,5-Pentahydroxycyclohexanone. myo-Inositol + NAD+ <=> 2,4,6/3,5-Pentahydroxycyclohexanone + NADH + H+ (R01183, EC 1.1.1.18). Catalysed by myo-inositol 2-dehydrogenase / D-chiro-inositol 1-dehydrogenase: G4Z16_05030.
2,4,6/3,5-Pentahydroxycyclohexanone <=> 3D-3,5/4-Trihydroxycyclohexane-1,2-dione. 2,4,6/3,5-Pentahydroxycyclohexanone <=> 3D-3,5/4-Trihydroxycyclohexane-1,2-dione + H2O (R02782, EC 4.2.1.44). Catalysed by inosose dehydratase: G4Z16_22710.
3D-3,5/4-Trihydroxycyclohexane-1,2-dione => 5-Deoxy-D-glucuronate. 3D-3,5/4-Trihydroxycyclohexane-1,2-dione + H2O <=> 5-Deoxy-D-glucuronate (R08603, EC 3.7.1.22). Catalysed by 3D-(3,5/4)-trihydroxycyclohexane-1,2-dione acylhydrolase (decyclizing): iolD (G4Z16_22730).
5-Deoxy-D-glucuronate <=> 2-Deoxy-5-keto-D-gluconic acid (R08503, EC 5.3.1.30). Catalysed by 5-deoxy-glucuronate isomerase: iolB (G4Z16_22725).
2-Deoxy-5-keto-D-gluconic acid => 2-Deoxy-5-keto-D-gluconic acid 6-phosphate. 2-Deoxy-5-keto-D-gluconic acid + ATP <=> 2-Deoxy-5-keto-D-gluconic acid 6-phosphate + ADP (R05661, EC 2.7.1.92). Catalysed by 5-dehydro-2-deoxygluconokinase: iolC (G4Z16_22715).
3-Oxopropanoate => Acetyl-CoA. 3-Oxopropanoate + CoA + NAD+ <=> Acetyl-CoA + CO2 + NADH + H+ (R00705, EC 1.2.1.18, 1.2.1.27). Catalysed by malonate-semialdehyde dehydrogenase (acetylating) / methylmalonate-semialdehyde dehydrogenase: G4Z16_22735.
3-Oxopropanoate => Acetyl-CoA. 3-Oxopropanoate + CoA + NADP+ <=> Acetyl-CoA + CO2 + NADPH + H+ (R00706, EC 1.2.1.18). Catalysed by malonate-semialdehyde dehydrogenase (acetylating) / methylmalonate-semialdehyde dehydrogenase: G4Z16_22735.
Glycerone phosphate => D-Glyceraldehyde 3-phosphate. D-Glyceraldehyde 3-phosphate <=> Glycerone phosphate (R01015, EC 5.3.1.1). Catalysed by triosephosphate isomerase (TIM): G4Z16_26955.
1D-myo-Inositol 3-phosphate => 1-Phosphatidyl-1D-myo-inositol 3-phosphate. 1D-myo-Inositol 3-phosphate + CDP-diacylglycerol <=> 1-Phosphatidyl-1D-myo-inositol 3-phosphate + CMP (R13328, EC 2.7.8.-). Catalysed by phosphatidylinositol phosphate synthase: G4Z16_29285.
myo-Inositol 4-phosphate => myo-Inositol. myo-Inositol 4-phosphate + H2O <=> myo-Inositol + Orthophosphate (R01186, EC 3.1.3.25). Catalysed by myo-inositol-1(or 4)-monophosphatase: G4Z16_04905, G4Z16_06795.
Phytic acid => D-myo-Inositol 1,2,4,5,6-pentakisphosphate. Phytic acid + H2O <=> D-myo-Inositol 1,2,4,5,6-pentakisphosphate + Orthophosphate (R03371, EC 3.1.3.8). Catalysed by 3-phytase: G4Z16_02605.
D-Glucose 6-phosphate <=> 1D-myo-Inositol 3-phosphate (R07324, EC 5.5.1.4). Catalysed by myo-inositol-1-phosphate synthase: G4Z16_04205, G4Z16_16080.
1D-chiro-Inositol <=> 1-Keto-D-chiro-inositol. 1D-chiro-Inositol + NAD+ <=> 1-Keto-D-chiro-inositol + NADH + H+ (R09951, EC 1.1.1.369). Catalysed by myo-inositol 2-dehydrogenase / D-chiro-inositol 1-dehydrogenase: G4Z16_05030.
